# RNA processing > RNA export > receptor-mediated nuclear transport > nuclear transport receptor activities

Organism: Spirodela polyrhiza
Source: MapMan bin assignment (MapMan store resource 545)

RNA processing > RNA export > receptor-mediated nuclear transport > nuclear transport receptor activities > tRNA export karyopherin (XPOT) (1):
- spipo20g0010000

RNA processing > RNA export > receptor-mediated nuclear transport > nuclear transport receptor activities > snRNA transport karyopherin (XPO5) (1):
- spipo3g0041800

Identifier: 16.3.1.1
Parent bin: RNA processing > RNA export > receptor-mediated nuclear transport
Child terms with annotated genes: RNA processing > RNA export > receptor-mediated nuclear transport > nuclear transport receptor activities > tRNA export karyopherin (XPOT) (1); RNA processing > RNA export > receptor-mediated nuclear transport > nuclear transport receptor activities > snRNA transport karyopherin (XPO5) (1)
